Organism: Vaccinium macrocarpon
Source: MapMan bin assignment (PLAZA 5.0)

Genes assigned to this bin (3):
- vmacro16994
- vmacro18817
- vmacro19406

MapMan bin: Protein modification > phosphorylation > protein serine/threonine phosphatase superfamily > PPP Fe-Zn-dependent phosphatase families > PP2A-class  phosphatase complexes > regulatory component B
Identifier: 18.4.25.1.2.2
Parent bin: Protein modification > phosphorylation > protein serine/threonine phosphatase superfamily > PPP Fe-Zn-dependent phosphatase families > PP2A-class  phosphatase complexes
